Corynebacterium-Pseudopelargi (paromita98/RECONSTRUCTION-OF-GENOME-SCALE-METABOLIC-MODEL): tetrahydromethanopterin biosynthesis
Organism: Corynebacterium pseudopelargi
3 reactions.

1. 2-amino-4-hydroxy-6-(D-erythro-1,2,3-trihydroxypropyl)-7,8-dihydropteridine glycolaldehyde-lyase, EC 4.1.2.25
   Dihydroneopterin → Glycolaldehyde + 6-hydroxymethyl dihydropterin  (cytosol)
   MetaNetX MNXR97415

2. ATP:2-amino-4-hydroxy-6-hydroxymethyl-7,8-dihydropteridine 6'-pyrophosphotransferase, EC 2.7.6.3
   ATP + 6-hydroxymethyl dihydropterin → H+ + AMP + 2-Amino-4-hydroxy-6-hydroxymethyl-7-8-dihydropteridinediphosphate  (cytosol)
   KEGG R03503; MetaNetX MNXR100694

3. 2-amino-4-hydroxy-6-hydroxymethyldihydropteridine diphosphokinase, EC 2.7.6.3
   ATP + 2-amino-6-[1-hydroxyethyl]-7-methyl-7,8-dihydropterin → 2 H+ + AMP + [1-(2-amino-7-methyl-4-oxo-7,8-dihydro-3H-pteridin-6-yl)]ethyl diphosphate  (cytosol)